Aminoacyl-tRNA synthetases in Aphanizomenon flos-aquae DEX188

Genome GCA_017346855.1 (Cyanobacteriota); 23 of 26 orthologous groups present.

- AlaS, Alanyl-tRNA synthetase (COG0013; EC 6.1.1.7): HEQ12_12665 (QSV67689.1, 880 aa)
  tRNA(Ala) + L-alanine + ATP = L-alanyl-tRNA(Ala) + AMP + diphosphate
- AsnS, Aspartyl/asparaginyl-tRNA synthetase (COG0017; EC 6.1.1.22): HEQ12_16775 (QSV68397.1, 463 aa)
  tRNA(Asn) + L-asparagine + ATP = L-asparaginyl-tRNA(Asn) + AMP + diphosphate + H(+)
- ArgS, Arginyl-tRNA synthetase (COG0018; EC 6.1.1.19): HEQ12_01860 (QSV65829.1, 585 aa), HEQ12_15400 (QSV69255.1, 284 aa)
  tRNA(Arg) + L-arginine + ATP = L-arginyl-tRNA(Arg) + AMP + diphosphate
- AspS, Aspartyl-tRNA synthetase (COG0173; EC 6.1.1.12): HEQ12_12915 (QSV67732.1, 595 aa)
  tRNA(Asp) + L-aspartate + ATP = L-aspartyl-tRNA(Asp) + AMP + diphosphate
- CysS, Cysteinyl-tRNA synthetase (COG0215; EC 6.1.1.16): HEQ12_02855 (QSV66000.1, 487 aa)
  tRNA(Cys) + L-cysteine + ATP = L-cysteinyl-tRNA(Cys) + AMP + diphosphate
- GatA, Asp-tRNAAsn/Glu-tRNAGln amidotransferase A subunit or related amidase (COG0154; EC 6.3.5.7): HEQ12_04000 (QSV66195.1, 463 aa), HEQ12_07775 (QSV66862.1, 486 aa)
  L-glutamyl-tRNA(Gln) + L-glutamine + ATP + H2O = L-glutaminyl-tRNA(Gln) + L-glutamate + ADP + phosphate + H(+)
- GatB, Asp-tRNAAsn/Glu-tRNAGln amidotransferase B subunit (COG0064): HEQ12_19225 (QSV68814.1, 493 aa)
- GatC, Asp-tRNAAsn/Glu-tRNAGln amidotransferase C subunit (COG0721): HEQ12_07780 (QSV66863.1, 96 aa)
- GlyS, Glycyl-tRNA synthetase beta subunit (COG0751; EC 6.1.1.14): HEQ12_12220 (QSV67609.1, 724 aa)
  tRNA(Gly) + glycine + ATP = glycyl-tRNA(Gly) + AMP + diphosphate
- GlyQ, Glycyl-tRNA synthetase alpha subunit (COG0752; EC 6.1.1.14): HEQ12_12655 (QSV67687.1, 294 aa)
  tRNA(Gly) + glycine + ATP = glycyl-tRNA(Gly) + AMP + diphosphate
- HisS, Histidyl-tRNA synthetase (COG0124; EC 6.1.1.21): HEQ12_15410 (QSV68164.1, 467 aa)
  tRNA(His) + L-histidine + ATP = L-histidyl-tRNA(His) + AMP + diphosphate + H(+)
- IleS, Isoleucyl-tRNA synthetase (COG0060; EC 6.1.1.5): HEQ12_11800 (QSV67539.1, 969 aa)
  tRNA(Ile) + L-isoleucine + ATP = L-isoleucyl-tRNA(Ile) + AMP + diphosphate
- LeuS, Leucyl-tRNA synthetase (COG0495; EC 6.1.1.4): HEQ12_11385 (QSV67466.1, 858 aa)
  tRNA(Leu) + L-leucine + ATP = L-leucyl-tRNA(Leu) + AMP + diphosphate
- LysS, Lysyl-tRNA synthetase (class I) (COG1384; EC 6.1.1.6): HEQ12_12710 (QSV67698.1, 527 aa)
  tRNA(Lys) + L-lysine + ATP = L-lysyl-tRNA(Lys) + AMP + diphosphate
- MetG, Methionyl-tRNA synthetase (COG0143; EC 6.1.1.10): HEQ12_02015 (QSV65857.1, 531 aa)
  tRNA(Met) + L-methionine + ATP = L-methionyl-tRNA(Met) + AMP + diphosphate
- PheS, Phenylalanyl-tRNA synthetase alpha subunit (COG0016; EC 6.1.1.20): HEQ12_09075 (QSV67084.1, 330 aa)
  tRNA(Phe) + L-phenylalanine + ATP = L-phenylalanyl-tRNA(Phe) + AMP + diphosphate + H(+)
- PheT, Phenylalanyl-tRNA synthetase beta subunit (COG0072; EC 6.1.1.20): HEQ12_16230 (QSV69270.1, 811 aa)
  tRNA(Phe) + L-phenylalanine + ATP = L-phenylalanyl-tRNA(Phe) + AMP + diphosphate + H(+)
- ProS, Prolyl-tRNA synthetase (COG0442; EC 6.1.1.15): HEQ12_00865 (QSV65661.1, 687 aa)
  tRNA(Pro) + L-proline + ATP = L-prolyl-tRNA(Pro) + AMP + diphosphate
- SerS, Seryl-tRNA synthetase (COG0172; EC 6.1.1.11): HEQ12_12135 (QSV67594.1, 426 aa)
  (1) tRNA(Ser) + L-serine + ATP = L-seryl-tRNA(Ser) + AMP + diphosphate + H(+). (2) tRNA(Sec) + L-serine + ATP = L-seryl-tRNA(Sec) + AMP + diphosphate + H(+)
- TrpS, Tryptophanyl-tRNA synthetase (COG0180; EC 6.1.1.2): HEQ12_05385 (QSV66437.1, 340 aa)
  tRNA(Trp) + L-tryptophan + ATP = L-tryptophyl-tRNA(Trp) + AMP + diphosphate + H(+)
- TyrS, Tyrosyl-tRNA synthetase (COG0162; EC 6.1.1.1): HEQ12_07830 (QSV69151.1, 397 aa)
  tRNA(Tyr) + L-tyrosine + ATP = L-tyrosyl-tRNA(Tyr) + AMP + diphosphate + H(+)
- ThrS, Threonyl-tRNA synthetase (COG0441; EC 6.1.1.3): HEQ12_04925 (QSV66353.1, 606 aa)
  tRNA(Thr) + L-threonine + ATP = L-threonyl-tRNA(Thr) + AMP + diphosphate + H(+)
- ValS, Valyl-tRNA synthetase (COG0525; EC 6.1.1.9): HEQ12_10065 (QSV67246.1, 1008 aa)
  tRNA(Val) + L-valine + ATP = L-valyl-tRNA(Val) + AMP + diphosphate
Not found in this genome: GRS1 (COG0423), LysU (COG1190), SepRS (COG2024)
